One subsystem of EMBL GEMs Corynebacterium mustelae DSM 45274, a genome-scale metabolic model of Corynebacterium mustelae DSM 45274: 7 reactions and 2 genes.
The model file names no subsystems; reactions are grouped by the subsystem or pathway that their identifiers have in BiGG, VMH, KEGG or MetaCyc, so a group may be only a fragment of its pathway.

- H+ + NADPH + O2 + Palmitoyl-CoA (n-C16:0CoA) => 2 H2O + Hexadecenoyl-CoA (n-C16:1CoA) + NADP+ in the cytosol. Palmitoyl CoA desaturase  n C160CoA   n C161CoA (EC 1.14.19.1), encoded by WP_047261404.1.
- Decanoate (n-C10:0) + 3 H+ + Malonyl-CoA + 2 NADPH => CO2 + CoA + Dodecanoate (n-C12:0) + H2O + 2 NADP+ in the cytosol. Fatty acid synthase  n C120 (EC 2.3.1.85), no gene assigned.
- Dodecanoate (n-C12:0) + 3 H+ + Malonyl-CoA + 2 NADPH => CO2 + CoA + H2O + 2 NADP+ + Tetradecanoate (n-C14:0) in the cytosol. Fatty acid synthase  n C140 (EC 2.3.1.85), encoded by WP_047263071.1.
- ATP + 7 CoA + 6 FAD + 6 H2O + 6 NAD+ + Tetradecanoate (n-C14:0) => 7 Acetyl-CoA + AMP + 6 FADH2 + 6 H+ + 6 NADH + Diphosphate in the cytosol. Fatty acid oxidation (tetradecanoate), no gene assigned.
- 3 H+ + Malonyl-CoA + 2 NADPH + Tetradecanoate (n-C14:0) => CO2 + CoA + H2O + Hexadecanoate (n-C16:0) + 2 NADP+ in the cytosol. Fatty acid synthase  n C160 (EC 2.3.1.85), no gene assigned.
- 4 H+ + Hexadecanoate (n-C16:0) + Malonyl-CoA + 3 NADPH + O2 => CO2 + CoA + 3 H2O + 3 NADP+ + Octadecenoate (n-C18:1) in the cytosol. Fatty acid synthase  n C181, no gene assigned.
- ATP + 9 CoA + 7 FAD + 8 H2O + 8 NAD+ + Octadecenoate (n-C18:1) => 9 Acetyl-CoA + AMP + 7 FADH2 + 8 H+ + 8 NADH + Diphosphate in the cytosol. FAO10, no gene assigned.

Subsystem: Fatty Acid Metabolism